Valine, leucine, and isoleucine metabolism in Enterobacter asburiae LF7a
Subsystem of AGORA2 Enterobacter asburiae LF7a, a genome-scale metabolic model of Enterobacter asburiae LF7a, version 2.01. It holds 30 reactions and 31 genes.

1. acyl-CoA dehydrogenase (Isobutiryl-CoA), EC 1.3.8.1
   2 isobutyryl-CoA(4-) + O2 → 2 2-Methylprop-2-enoyl-CoA + 2 H2O  (cytosol)
   Genes: g.27062.CDS.733

2. dihydroxy-acid dehydratase (2,3-dihydroxy-3-methylbutanoate), EC 4.2.1.9
   (R)-2,3-Dihydroxy-3-methylbutanoate → 3-methyl-2-oxobutanoate + H2O  (cytosol)
   Genes: 640513.3.4438.peg

3. 3-methyl-2-oxobutanoate synthase, EC 2.3.3.13, 4.1.3.12
   3-Carboxy-3-hydroxy-4-methylpentanoate + CoA + H+ ⇌ 3-methyl-2-oxobutanoate + Acetyl-CoA + H2O  (cytosol)
   Genes: 640513.3.3543.peg or 640513.3.838.peg

4. Valine Transaminase, EC 2.6.1.42, 2.6.1.6
   2-Oxoglutarate + L-valine ⇌ 3-methyl-2-oxobutanoate + L-glutamate  (cytosol)
   Genes: 640513.3.4439_18.peg

5. Valine-pyruvate aminotransferase, reversible, EC 2.6.1.66
   Pyruvate + L-valine ⇌ 3-methyl-2-oxobutanoate + L-alanine  (cytosol)
   Genes: 640513.3.327.peg

6. Isoleucine Transaminase, EC 2.6.1.42
   2-Oxoglutarate + L-isoleucine ⇌ 3-methyl-2-oxopentanoate + L-glutamate  (cytosol)
   Genes: 640513.3.4439_18.peg

7. 2-oxoisovalerate dehydrogenase (acylating; 3-methyl-2-oxopentanoate), EC 1.2.1.25
   3-methyl-2-oxopentanoate + CoA + NAD+ → 2-methylbutanoyl-CoA(4-) + CO2 + NADH  (cytosol)

8. (S)-2-methylbutanoyl-CoA:oxygen 2,3-oxidoreductase, EC 1.3.8.1
   2 2-methylbutanoyl-CoA(4-) + O2 → 2 2-methylcrotonoyl-CoA(4-) + 2 H2O  (cytosol)
   Genes: g.27062.CDS.733

9. Leucine Transaminase, EC 2.6.1.42, 2.6.1.6, 2.6.1.67
   2-Oxoglutarate + L-leucine ⇌ 4-methyl-2-oxopentanoate + L-glutamate  (cytosol)
   Genes: 640513.3.4439_18.peg

10. 2-oxoisovalerate dehydrogenase (acylating; 4-methyl-2-oxopentaoate), EC 1.2.1.25
   4-methyl-2-oxopentanoate + CoA + NAD+ ⇌ CO2 + Isovaleryl-CoA + NADH  (cytosol)

11. 3 hydroxyisobutyrate dehydrogenase, EC 1.1.1.31
   3-hydroxy-2-methylpropanoate + NAD+ → 2-methyl-3-oxopropanoate + H+ + NADH  (cytosol)
   Genes: g.27062.CDS.3019 or g.27062.CDS.4133

12. methylmalonate-semialdehyde dehydrogenase, EC 1.2.1.27
   2-methyl-3-oxopropanoate + CoA + NAD+ → CO2 + NADH + Propanoyl-CoA  (cytosol)
   Genes: g.27062.CDS.3039

13. (2R,3S)-3-methylmalate:NAD+ oxidoreductase
   D-erythro-3-Methylmalate + NAD+ → 2-Oxobutanoate + CO2 + NADH  (cytosol)
   Genes: 640513.3.837.peg

14. (S)-2-Aceto-2-hydroxybutanoate pyruvate-lyase (carboxylating), EC 2.2.1.6
   2-Oxobutanoate + Hydroxy ethyl Thiamin diphosphate ⇌ (S)-2-Aceto-2-hydroxybutanoate + Thiamine diphosphate  (cytosol)
   Genes: 640513.3.192_6.peg or 640513.3.193_7.peg or 640513.3.4440_7.peg or 640513.3.4441_6.peg or 640513.3.840_6.peg or 640513.3.841_7.peg

15. (S)-2-Aceto-2-hydroxybutanoate isomerase, EC 1.1.1.86, 5.4.99.3
   (S)-2-Aceto-2-hydroxybutanoate ⇌ (R)-3-Hydroxy-3-methyl-2-oxopentanoate  (cytosol)
   Genes: g.27062.CDS.4475 or g.27062.CDS.4475

16. (R)-2,3-Dihydroxy-3-methylpentanoate:NADP+ oxidoreductase, EC 1.1.1.86
   (R)-2,3-Dihydroxy-3-methylpentanoate + NADP+ ⇌ (R)-3-Hydroxy-3-methyl-2-oxopentanoate + H+ + NADPH  (cytosol)
   Genes: g.27062.CDS.4475 or g.27062.CDS.4475

17. ketol-acid reductoisomerase (2-Acetolactate), EC 1.1.1.86
   (S)-2-Aceto-2-hydroxybutanoate + H+ + NADPH ⇌ (R)-2,3-Dihydroxy-3-methylpentanoate + NADP+  (cytosol)
   Genes: 640513.3.4435.peg

18. Dihydroxy-acid dehydratase (2,3-dihydroxy-3-methylpentanoate), EC 4.2.1.9
   (R)-2,3-Dihydroxy-3-methylpentanoate → 3-methyl-2-oxopentanoate + H2O  (cytosol)
   Genes: 640513.3.4438.peg

19. pyruvatethiamin diphosphate acetaldehydetransferase, EC 2.2.1.6
   H+ + Pyruvate + Thiamine diphosphate → CO2 + Hydroxy ethyl Thiamin diphosphate  (cytosol)
   Genes: 640513.3.peg.192 or 640513.3.peg.193 or 640513.3.peg.4440 or 640513.3.peg.4441 or 640513.3.peg.840 or 640513.3.peg.841

20. 2-Acetolactate pyruvate-lyase (carboxylating), EC 2.2.1.6
   (S)-2-Acetolactate + Thiamine diphosphate ⇌ Hydroxy ethyl Thiamin diphosphate + Pyruvate  (cytosol)
   Genes: 640513.3.192_6.peg or 640513.3.193_7.peg or 640513.3.4440_7.peg or 640513.3.4441_6.peg or 640513.3.840_6.peg or 640513.3.841_7.peg

21. Lipoamide synthase, EC 1.2.4.1
   S-Acetyldihydrolipoamide + Thiamine diphosphate → Hydroxy ethyl Thiamin diphosphate + lipoamide  (cytosol)
   Genes: g.27062.CDS.485

22. 3-isopropylmalate dehydrogenase (EC 1.1.1.85)
   3-Carboxy-2-hydroxy-4-methylpentanoate + NAD+ ⇌ 3-Carboxy-4-methyl-2-oxopentanoate + H+ + NADH  (cytosol)
   Genes: 640513.3.837.peg

23. 2-Oxo-4-methyl-3-carboxypentanoate decarboxylation, EC 1.1.1.85
   3-Carboxy-4-methyl-2-oxopentanoate + H+ → 4-methyl-2-oxopentanoate + CO2  (cytosol)

24. 3-isopropylmalate dehydratase, EC 4.2.1.33
   3-Carboxy-2-hydroxy-4-methylpentanoate ⇌ 2-Isopropylmaleate + H2O  (cytosol)
   Genes: 640513.3.835_16.peg or 640513.3.836_15.peg

25. 2-isopropylmalate hydratase, EC 4.2.1.33
   2-Isopropylmaleate + H2O ⇌ 3-Carboxy-3-hydroxy-4-methylpentanoate  (cytosol)
   Genes: 640513.3.835_16.peg or 640513.3.836_15.peg

26. ketol-acid reductoisomerase (2,3-dihydroxy-3-methylbutanoate), EC 1.1.1.86
   (R)-2,3-Dihydroxy-3-methylbutanoate + NADP+ ⇌ (S)-2-Acetolactate + H+ + NADPH  (cytosol)
   Genes: 640513.3.4435.peg

27. (S)-2-Acetolactate isomerase, EC 5.4.99.3, 1.1.1.86
   (S)-2-Acetolactate ⇌ 2-Oxo-3-hydroxyisovalerate  (cytosol)
   Genes: 640513.3.4435.peg

28. ketol-acid reductoisomerase (2,3-dihydroxy-3-methylbutanoate), EC 1.1.1.86
   (R)-2,3-Dihydroxy-3-methylbutanoate + NADP+ ⇌ 2-Oxo-3-hydroxyisovalerate + H+ + NADPH  (cytosol)
   Genes: 640513.3.4435.peg

29. 2-Methylacetyl-CoA thiolase, EC 2.3.1.16
   2-methylacetoacetyl-CoA(4-) + CoA → Acetyl-CoA + Propanoyl-CoA  (cytosol)
   Genes: g.27062.CDS.4635 or g.27062.CDS.3633 or g.27062.CDS.3102 or g.27062.CDS.2722

30. methylmalonate-semialdehyde dehydrogenase (malonic semialdehyde), EC 1.2.1.27
   CoA + 3-oxopropanoate + NAD+ → Acetyl-CoA + CO2 + NADH  (cytosol)
   Genes: g.27062.CDS.3039

Genes: g.27062.CDS.4475, 640513.3.3543.peg, 640513.3.838.peg, 640513.3.192_6.peg, 640513.3.193_7.peg, 640513.3.4440_7.peg, 640513.3.4441_6.peg, 640513.3.840_6.peg, 640513.3.841_7.peg, 640513.3.peg.192, 640513.3.peg.193, 640513.3.peg.4440, 640513.3.peg.4441, 640513.3.peg.840, 640513.3.peg.841, g.27062.CDS.733, 640513.3.4435.peg, 640513.3.4438.peg, g.27062.CDS.3019, g.27062.CDS.4133, 640513.3.4439_18.peg, 640513.3.837.peg, 640513.3.835_16.peg, 640513.3.836_15.peg, g.27062.CDS.485, g.27062.CDS.4635, g.27062.CDS.3633, g.27062.CDS.3102, g.27062.CDS.2722, g.27062.CDS.3039, 640513.3.327.peg